Pyridoxal 5'-phosphate salvage in Marivibrio halodurans

Class: Cofactor metabolism. Proteins placed by automatic annotation (unreviewed entries).

Sub-pathway: pyridoxal 5'-phosphate from pyridoxine 5'-phosphate
Step 1 of 1: pyridoxal 5'-phosphate synthase (EC 1.4.3.5). Genes: pdxH (KAJ83_07325, A0A8J7S172)
  pyridoxine 5'-phosphate + O2 = pyridoxal 5'-phosphate + H2O2 [RHEA:15149]
  pyridoxamine 5'-phosphate + O2 + H2O = pyridoxal 5'-phosphate + H2O2 + NH4(+) [RHEA:15817]
